UDP-α-D-galacturonate biosynthesis II (from D-galacturonate)

Organism: Trifolium pratense
Source: RedcloverCyc enzyme list, placed on PMN pathways by enzyme name (computationally predicted pathway/genome database)

Identifier: PWY-4
Synonyms: UDP-D-galacturonate biosynthesis (salvage pathway)
Pathway class: UDP-sugar Biosynthesis
Linked pathways: UDP-α-D-galacturonate -> homogalacturonan biosynthesis
Evidence in the reference record: experimental
References: PMID 14479162, 13752745, 14479161

Summary (from the reference record of this pathway):
General Information: Galacturonate (GalA) is a major sugar residue of plant pectic polysaccharides and a minor component of some plant arabinogalactan proteins (Darvill et al., 1980; Yates et al., 1996). GalA is also found in various cell-surface polysaccharides of different Gram negative bacteria (for review see [PMID 15563616]). The existence of GalA is not restricted to Gram-negative bacteria being present in the capsular polysaccharide of the Gram-positive human pathogen type-I Streptococcus pneumoniae, as well as in certain polysaccharides of the Cyanobacterium spp.. The synthesis of GalA-containing polymers requires UDP-α-D-galacturonate (UDP-GalA). The formation of UDP-D-GalA occurs via two routes: a) a salvage pathway leading to the formation of UDP-D-GalA from free galacturonate (this pathway), and b) a de novo synthesis route involving the epimerisation of UDP-D-glucuronate by a UDP-D-glucuronate 4-epimerase (UDP-α-D-galacturonate biosynthesis I (from UDP-D-glucuronate)). In plants, the primary role of the sugar salvage pathways is presumed to be in the recycling of sugars derived from the turnover of macromolecules such as polysaccharides, galactolipids and proteoglycans, which have sugar components. Key Notes on the Enzymes: The galacturonokinase and UDP-D-galacturonate pyrophosphorylase activities characterizing this pathway have been found in plants from extracts of Phaseolus aureus; unfortunately, further enzymatic characterization is not available at this time.

Steps:
1. aldehydo-D-galacturonate <=> D-galactopyranuronate (RXN-14753; spontaneous)
2. D-galactopyranuronate + ATP => H+ + α-D-galacturonate 1-phosphate + ADP (EC 2.7.1.44; GALACTURONOKINASE-RXN)
   enzyme: D-galacturonokinase, encoded by TP57577_TGAC_V2_GENE25461, TP57577_TGAC_V2_GENE2647
3. H+ + α-D-galacturonate 1-phosphate + UTP => UDP-α-D-galacturonate + diphosphate (RXN-3)
   no enzyme is linked to this step in the database

Genes (2): TP57577_TGAC_V2_GENE25461, TP57577_TGAC_V2_GENE2647
